# Selenocompound metabolism - Haliovirga abyssi
KEGG pathway haby00450
Organism: Haliovirga abyssi (Prokaryotes > Bacteria > Fusobacteriota > Haliovirga)
The steps and any description are KEGG's general ones. This genome's genes are matched to them by orthology.
Class: Metabolism > Metabolism of other amino acids

[Reactions]
- L-Seryl-tRNA(Sec) + Selenophosphoric acid => L-Selenocysteinyl-tRNA(Sec). L-Seryl-tRNA(Sec) + Selenophosphoric acid <=> L-Selenocysteinyl-tRNA(Sec) + Orthophosphate (R08219, EC 2.9.1.1). Catalysed by L-seryl-tRNA(Ser) seleniumtransferase: HLVA_00860.
- Selenohomocysteine => L-Selenomethionine. Selenohomocysteine + 5-Methyltetrahydropteroyltri-L-glutamate <=> L-Selenomethionine + Tetrahydropteroyltri-L-glutamate (R09365, EC 2.1.1.13, 2.1.1.14). Catalysed by 5-methyltetrahydrofolate--homocysteine methyltransferase: metH (HLVA_14360); 5-methyltetrahydropteroyltriglutamate--homocysteine methyltransferase: metE (HLVA_18660); methionine synthase / methylenetetrahydrofolate reductase (NADH): HLVA_07750.
- L-Selenomethionine => Selenomethionyl-tRNA(Met). ATP + L-Selenomethionine + tRNA(Met) <=> AMP + Diphosphate + Selenomethionyl-tRNA(Met) (R04773, EC 6.1.1.10). Catalysed by methionyl-tRNA synthetase: metG (HLVA_12430).
- Selenite => Hydrogen selenide. Hydrogen selenide + 3 NADP+ + 3 H2O <=> Selenite + 3 NADPH + 5 H+ (R03596, EC 1.8.1.9). Catalysed by thioredoxin reductase (NADPH): HLVA_11410.
- Methylselenic acid => Methaneselenol. 2 NADPH + 2 H+ + Methylselenic acid <=> 2 NADP+ + 2 H2O + Methaneselenol (R09372, EC 1.8.1.9). Catalysed by thioredoxin reductase (NADPH): HLVA_11410.
